Thiamine diphosphate biosynthesis in Alginatibacterium sediminis

Class: Cofactor biosynthesis. Proteins placed by automatic annotation (unreviewed entries).

Sub-pathway: thiamine phosphate from 4-amino-2-methyl-5-diphosphomethylpyrimidine and 4-methyl-5-(2-phosphoethyl)-thiazole
Step 1 of 1: thiamine phosphate synthase (EC 2.5.1.3). Genes: DBZ36_16825 (A0A420E827)
  2-(2-carboxy-4-methylthiazol-5-yl)ethyl phosphate + 4-amino-2-methyl-5-(diphosphooxymethyl)pyrimidine + 2 H(+) = thiamine phosphate + CO2 + diphosphate [RHEA:47848]
  4-methyl-5-(2-phosphooxyethyl)-thiazole + 4-amino-2-methyl-5-(diphosphooxymethyl)pyrimidine + H(+) = thiamine phosphate + diphosphate [RHEA:22328]
  2-[(2R,5Z)-2-carboxy-4-methylthiazol-5(2H)-ylidene]ethyl phosphate + 4-amino-2-methyl-5-(diphosphooxymethyl)pyrimidine + 2 H(+) = thiamine phosphate + CO2 + diphosphate [RHEA:47844]

Sub-pathway: thiamine diphosphate from thiamine phosphate
Step 1 of 1: thiamine-phosphate kinase (EC 2.7.4.16). Genes: thiL (DBZ36_09195, A0A420EDZ0)
  thiamine phosphate + ATP = thiamine diphosphate + ADP [RHEA:15913]

Not placed at a step:
Member: tRNA uracil 4-sulfurtransferase (EC 2.8.1.4). Genes: thiI (DBZ36_09260, A0A420ED53)
  [ThiI sulfur-carrier protein]-S-sulfanyl-L-cysteine + a uridine in tRNA + 2 reduced [2Fe-2S]-[ferredoxin] + ATP + H(+) = [ThiI sulfur-carrier protein]-L-cysteine + a 4-thiouridine in tRNA + 2 oxidized [2Fe-2S]-[ferredoxin] + AMP + diphosphate [RHEA:24176]
  [ThiS sulfur-carrier protein]-C-terminal Gly-Gly-AMP + S-sulfanyl-L-cysteinyl-[cysteine desulfurase] + AH2 = [ThiS sulfur-carrier protein]-C-terminal-Gly-aminoethanethioate + L-cysteinyl-[cysteine desulfurase] + A + AMP + 2 H(+) [RHEA:43340]
Member: phosphomethylpyrimidine synthase (EC 4.1.99.17). Genes: thiC (DBZ36_16820, A0A420E6Z3)
  5-amino-1-(5-phospho-beta-D-ribosyl)imidazole + S-adenosyl-L-methionine = 4-amino-2-methyl-5-(phosphooxymethyl)pyrimidine + CO + 5'-deoxyadenosine + formate + L-methionine + 3 H(+) [RHEA:24840]
Member: thiazole synthase (EC 2.8.1.10). Genes: thiG (DBZ36_16840, A0A420E737)
  [ThiS sulfur-carrier protein]-C-terminal-Gly-aminoethanethioate + 2-iminoacetate + 1-deoxy-D-xylulose 5-phosphate = [ThiS sulfur-carrier protein]-C-terminal Gly-Gly + 2-[(2R,5Z)-2-carboxy-4-methylthiazol-5(2H)-ylidene]ethyl phosphate + 2 H2O + H(+) [RHEA:26297]
